S-adenosyl-L-methionine biosynthesis in Prevotella bivia DSM 20514

Class: Amino-acid biosynthesis. Proteins placed by automatic annotation (unreviewed entries).

Sub-pathway: S-adenosyl-L-methionine from L-methionine
Step 1 of 1: methionine adenosyltransferase (EC 2.5.1.6). Genes: metK (PrebiDRAFT_0637, I4Z839)
  L-methionine + ATP + H2O = S-adenosyl-L-methionine + phosphate + diphosphate [RHEA:21080]
